Cellular respiration > oxidative phosphorylation > alternative NAD(P)H dehydrogenase activities
Lupinus albus, MapMan bin assignment (PLAZA 5.0)

Identifier: 2.4.2
Parent bin: Cellular respiration > oxidative phosphorylation
Child terms with annotated genes: Cellular respiration > oxidative phosphorylation > alternative NAD(P)H dehydrogenase activities > type-II NAD(P)H dehydrogenase activities (10); Cellular respiration > oxidative phosphorylation > alternative NAD(P)H dehydrogenase activities > alternative oxidase (AOx) (3); Cellular respiration > oxidative phosphorylation > alternative NAD(P)H dehydrogenase activities > mitochondrial uncoupling protein (PUMP) (3)

Cellular respiration > oxidative phosphorylation > alternative NAD(P)H dehydrogenase activities > type-II NAD(P)H dehydrogenase activities (10):
Lalb_Chr17g0345141, Lalb_Chr12g0202951, Lalb_Chr03g0029161, Lalb_Chr05g0218211, Lalb_Chr05g0218221, Lalb_Chr01g0005441, Lalb_Chr03g0029171, Lalb_Chr15g0082971, Lalb_Chr18g0059941, Lalb_Chr09g0327331

Cellular respiration > oxidative phosphorylation > alternative NAD(P)H dehydrogenase activities > alternative oxidase (AOx) (3):
Lalb_Chr16g0380661, Lalb_Chr16g0382731, Lalb_Chr09g0325201

Cellular respiration > oxidative phosphorylation > alternative NAD(P)H dehydrogenase activities > mitochondrial uncoupling protein (PUMP) (3):
- Lalb_Chr07g0193371
- Lalb_Chr20g0115121
- Lalb_Chr03g0042931
